A KEGG organism pathway
Organism: Sinirhodobacter sp. HNIBRBA609 (Prokaryotes > Bacteria > Alphaproteobacteria > Paenirhodobacter)
The steps and any description are KEGG's general ones. This genome's genes are matched to them by orthology.

[Reaction sequence 1]
Step 1: UDP-glucose => UDP-glucuronate. UDP-glucose + H2O + 2 NAD+ <=> UDP-glucuronate + 2 NADH + 2 H+ (R00286, EC 1.1.1.22). Catalysed by UDPglucose 6-dehydrogenase: O5O51_05240.
Step 2: UDP-glucuronate <=> UDP-D-galacturonate (R01385, EC 5.1.3.6). Catalysed by UDP-glucuronate 4-epimerase: O5O51_03875.

[Further reactions]
D-Glucuronolactone <=> D-Glucarate. D-Glucuronolactone + NAD+ + 2 H2O <=> D-Glucarate + NADH + H+ (R02957, EC 1.2.1.3). Catalysed by aldehyde dehydrogenase (NAD+): O5O51_02055, O5O51_12505, O5O51_14670.
2,5-Dioxopentanoate <=> 2-Oxoglutarate. 2,5-Dioxopentanoate + NADP+ + H2O <=> 2-Oxoglutarate + NADPH + H+ (R00264, EC 1.2.1.26, 1.2.1.3). Catalysed by aldehyde dehydrogenase (NAD+): O5O51_02055, O5O51_12505, O5O51_14670; 2,5-dioxopentanoate dehydrogenase: O5O51_10020.

[Compounds on the reference map, across all species]
Pyruvate; 2-Oxoglutarate; UDP-glucose; Ascorbate; GDP-mannose; myo-Inositol; UDP-glucuronate; D-Glucuronate; D-Arabinose; D-Xylulose 5-phosphate; L-Arabinose; D-Galacturonate; 2,5-Dioxopentanoate; L-Arabinonate; D-Tagaturonate; UDP-D-galacturonate; 3-Dehydro-L-gulonate; D-Arabinono-1,4-lactone; 5-Dehydro-4-deoxy-D-glucarate; 2-Dehydro-3-deoxy-L-arabinonate; L-Gulonate; D-Glucarate; D-Arabinonate; D-Galactarate; L-Gulono-1,4-lactone; Monodehydroascorbate; L-Ribulose 5-phosphate; L-Arabinono-1,4-lactone; L-Galactono-1,4-lactone; 2-Hydroxy-3-oxopropanoate; Threonate; L-Galactose; GDP-L-galactose; D-Glucuronolactone; beta-D-Glucuronoside; 3-Dehydro-L-threonate; L-xylo-Hexulonolactone; L-Xylulose 5-phosphate; 2-Dehydro-3-deoxy-D-xylonate; 2-Dehydro-3-deoxy-D-glucarate; 1-Phospho-alpha-D-galacturonate; (4R,5S)-4,5,6-Trihydroxy-2,3-dioxohexanoate; D-Glucuronate 1-phosphate; L-Xylonate; L-Lyxonate; Dehydroascorbate; Dehydro-D-arabinono-1,4-lactone; 3-Dehydro-L-gulonate 6-phosphate; L-Gulose; L-Gulose 1-phosphate; GDP-L-gulose; beta-L-Galactose 1-phosphate; L-Galactonate; L-Ascorbate 6-phosphate; D-Galactaro-1,5-lactone; D-Galactaro-1,4-lactone; L-Galactono-1,5-lactone

Name of this pathway: Ascorbate and aldarate metabolism - Sinirhodobacter sp. HNIBRBA609
KEGG pathway sinr00053
Class: Metabolism > Carbohydrate metabolism

[Modules complete in this genome]
UDP-GlcA/GalA biosynthesis, UDP-Glc => UDP-GlcA => UDP-GalA (M00999)

[Related pathways]
Citrate cycle (TCA cycle); Pentose and glucuronate interconversions; Fructose and mannose metabolism; Amino sugar and nucleotide sugar metabolism; Glyoxylate and dicarboxylate metabolism
